Pathway: Folate biosynthesis - Halomicrobium mukohataei
KEGG pathway hmu00790
Organism: Halomicrobium mukohataei (Prokaryotes > Archaea > Methanobacteriota > Halomicrobium)
The steps and any description are KEGG's general ones. This genome's genes are matched to them by orthology.
Class: Metabolism > Metabolism of cofactors and vitamins

Molybdenum cofactor biosynthesis, GTP => molybdenum cofactor (module M00880, complete in this genome)
Step 1: GTP => (8S)-3',8-Cyclo-7,8-dihydroguanosine 5'-triphosphate. GTP + S-Adenosyl-L-methionine + Reduced acceptor <=> (8S)-3',8-Cyclo-7,8-dihydroguanosine 5'-triphosphate + 5'-Deoxyadenosine + L-Methionine + Acceptor (R09394, EC 4.1.99.22). Catalysed by GTP 3',8-cyclase: Hmuk_1555, Hmuk_2500.
Step 2: (8S)-3',8-Cyclo-7,8-dihydroguanosine 5'-triphosphate => Precursor Z. (8S)-3',8-Cyclo-7,8-dihydroguanosine 5'-triphosphate + H2O <=> Precursor Z + Diphosphate (R11372, EC 4.6.1.17). Catalysed by cyclic pyranopterin monophosphate synthase: Hmuk_0917.
Step 3: Precursor Z => Molybdopterin. Precursor Z + 2 Thiocarboxy-[sulfur-carrier protein] <=> Molybdopterin + 2 Sulfur-carrier protein (R09395, EC 2.8.1.12). Catalysed by molybdopterin synthase catalytic subunit: Hmuk_0919.
Step 4: Molybdopterin => Adenylated molybdopterin. ATP + Molybdopterin <=> Diphosphate + Adenylated molybdopterin (R09726, EC 2.7.7.75). Catalysed by molybdopterin adenylyltransferase: Hmuk_1400, Hmuk_0916.
Step 5: Adenylated molybdopterin => Molybdoenzyme molybdenum cofactor. Adenylated molybdopterin + Molybdate <=> Molybdoenzyme molybdenum cofactor + AMP + H2O (R09735, EC 2.10.1.1). Catalysed by molybdopterin molybdotransferase: Hmuk_2502, Hmuk_2501, Hmuk_1608.

PreQ1 biosynthesis, GTP => 7-Aminomethyl-7-deazaguanine (module M00988, partly present)
Step 1: GTP => Formamidopyrimidine nucleoside triphosphate. GTP + H2O <=> Formamidopyrimidine nucleoside triphosphate (R00428, EC 3.5.4.16). Catalysed by GTP cyclohydrolase IA: Hmuk_0592.
Step 2: Formamidopyrimidine nucleoside triphosphate => 2,5-Diaminopyrimidine nucleoside triphosphate. Formamidopyrimidine nucleoside triphosphate + H2O <=> 2,5-Diaminopyrimidine nucleoside triphosphate + Formate (R05046, EC 3.5.4.16). Catalysed by GTP cyclohydrolase IA: Hmuk_0592.
Step 3: 2,5-Diaminopyrimidine nucleoside triphosphate <=> 2,5-Diamino-6-(5'-triphosphoryl-3',4'-trihydroxy-2'-oxopentyl)-amino-4-oxopyrimidine (R05048, EC 3.5.4.16). Catalysed by GTP cyclohydrolase IA: Hmuk_0592.
Step 4: 2,5-Diamino-6-(5'-triphosphoryl-3',4'-trihydroxy-2'-oxopentyl)-amino-4-oxopyrimidine => 7,8-Dihydroneopterin 3'-triphosphate. 7,8-Dihydroneopterin 3'-triphosphate + H2O <=> 2,5-Diamino-6-(5'-triphosphoryl-3',4'-trihydroxy-2'-oxopentyl)-amino-4-oxopyrimidine (R04639, EC 3.5.4.16). Catalysed by GTP cyclohydrolase IA: Hmuk_0592.
Step 5: 7,8-Dihydroneopterin 3'-triphosphate => 6-Carboxy-5,6,7,8-tetrahydropterin. 7,8-Dihydroneopterin 3'-triphosphate + H2O <=> 6-Carboxy-5,6,7,8-tetrahydropterin + Acetaldehyde + Triphosphate (R09959, EC 4.1.2.50). Catalysed by 6-pyruvoyltetrahydropterin/6-carboxytetrahydropterin synthase: Hmuk_0590.
Step 6: 6-Carboxy-5,6,7,8-tetrahydropterin => 7-Carboxy-7-carbaguanine. 6-Carboxy-5,6,7,8-tetrahydropterin <=> 7-Carboxy-7-carbaguanine + Ammonia (R10002, EC 4.3.99.3). Catalysed by 7-carboxy-7-deazaguanine synthase: Hmuk_0591.
Step 7: 7-Carboxy-7-carbaguanine => 7-Cyano-7-carbaguanine. 2 ATP + Ammonia + 7-Carboxy-7-carbaguanine <=> 2 AMP + 2 Diphosphate + 7-Cyano-7-carbaguanine (R09978, EC 6.3.4.20). Catalysed by 7-cyano-7-deazaguanine synthase: Hmuk_0593.
Step 8: 7-Cyano-7-carbaguanine => 7-Aminomethyl-7-carbaguanine. Reaction R07605. No gene is listed for this step.

Further reactions
  7,8-Dihydroneopterin => 6-(Hydroxymethyl)-7,8-dihydropterin. 7,8-Dihydroneopterin <=> Glycolaldehyde + 6-(Hydroxymethyl)-7,8-dihydropterin (R03504, EC 4.1.2.25). Catalysed by dihydroneopterin aldolase: Hmuk_0577.
  6-(Hydroxymethyl)-7,8-dihydropterin => 6-Hydroxymethyl-7,8-dihydropterin diphosphate. ATP + 6-(Hydroxymethyl)-7,8-dihydropterin <=> AMP + 6-Hydroxymethyl-7,8-dihydropterin diphosphate (R03503, EC 2.7.6.3). Catalysed by 2-amino-4-hydroxy-6-hydroxymethyldihydropteridine diphosphokinase: Hmuk_2770.
  6-(Hydroxymethyl)-7,8-dihydropterin => Dihydropteroate. 6-(Hydroxymethyl)-7,8-dihydropterin + 4-Aminobenzoate <=> Dihydropteroate + H2O (R03066, EC 2.5.1.15). Catalysed by dihydropteroate synthase: Hmuk_2771; dihydrofolate synthase / dihydropteroate synthase: Hmuk_3147.
  6-Hydroxymethyl-7,8-dihydropterin diphosphate => Dihydropteroate. 6-Hydroxymethyl-7,8-dihydropterin diphosphate + 4-Aminobenzoate <=> Diphosphate + Dihydropteroate (R03067, EC 2.5.1.15). Catalysed by dihydropteroate synthase: Hmuk_2771; dihydrofolate synthase / dihydropteroate synthase: Hmuk_3147.
  Dihydropteroate => Dihydrofolate. ATP + Dihydropteroate + L-Glutamate <=> ADP + Orthophosphate + Dihydrofolate (R02237, EC 6.3.2.12). Catalysed by dihydrofolate synthase / dihydropteroate synthase: Hmuk_3147.
  Dihydrofolate <=> Tetrahydrofolate. Tetrahydrofolate + NAD+ <=> Dihydrofolate + NADH + H+ (R00936, EC 1.5.1.3). Catalysed by dihydrofolate reductase: Hmuk_1491, Hmuk_3007.
  Dihydrofolate <=> Tetrahydrofolate. Tetrahydrofolate + NADP+ <=> Dihydrofolate + NADPH + H+ (R00939, EC 1.5.1.3). Catalysed by dihydrofolate reductase: Hmuk_1491, Hmuk_3007.
  7,8-Dihydroneopterin 3'-triphosphate => 6-Pyruvoyltetrahydropterin. 7,8-Dihydroneopterin 3'-triphosphate <=> 6-Pyruvoyltetrahydropterin + Triphosphate (R04286, EC 4.2.3.12). Catalysed by 6-pyruvoyltetrahydropterin/6-carboxytetrahydropterin synthase: Hmuk_0590.
  GTP => 7,8-Dihydroneopterin 2',3'-cyclic phosphate. GTP + H2O <=> 7,8-Dihydroneopterin 2',3'-cyclic phosphate + Formate + Diphosphate (R10348, EC 3.5.4.39). Catalysed by GTP cyclohydrolase IV: Hmuk_1583.
  Dihydrofolate <=> Folate. Dihydrofolate + NAD+ <=> Folate + NADH + H+ (R02235, EC 1.5.1.3). Catalysed by dihydrofolate reductase: Hmuk_1491, Hmuk_3007.
  Folate => Tetrahydrofolate. Tetrahydrofolate + 2 NAD+ <=> Folate + 2 NADH + 2 H+ (R00937, EC 1.5.1.3). Catalysed by dihydrofolate reductase: Hmuk_1491, Hmuk_3007.
  Folate => Tetrahydrofolate. Tetrahydrofolate + 2 NADP+ <=> Folate + 2 NADPH + 2 H+ (R00940, EC 1.5.1.3). Catalysed by dihydrofolate reductase: Hmuk_1491, Hmuk_3007.
  Dihydrofolate <=> Folate. Dihydrofolate + NADP+ <=> Folate + NADPH + H+ (R02236, EC 1.5.1.3). Catalysed by dihydrofolate reductase: Hmuk_1491, Hmuk_3007.
  4a-Hydroxytetrahydrobiopterin => Dihydrobiopterin. 4a-Hydroxytetrahydrobiopterin <=> Dihydrobiopterin + H2O (R04734, EC 4.2.1.96). Catalysed by 4a-hydroxytetrahydrobiopterin dehydratase: Hmuk_1611.
  7,8-Dihydrobiopterin => Tetrahydrobiopterin. Tetrahydrobiopterin + NADP+ <=> 7,8-Dihydrobiopterin + NADPH + H+ (R11765, EC 1.5.1.3). Catalysed by dihydrofolate reductase: Hmuk_1491, Hmuk_3007.
  Molybdoenzyme molybdenum cofactor => Guanylyl molybdenum cofactor. Molybdoenzyme molybdenum cofactor + GTP <=> Guanylyl molybdenum cofactor + Diphosphate (R11581, EC 2.7.7.77). Catalysed by molybdenum cofactor guanylyltransferase: Hmuk_2964.
  5-Phospho-alpha-D-ribose 1-diphosphate + 4-Hydroxybenzoate => 4-(beta-D-Ribofuranosyl)phenol 5'-phosphate. 5-Phospho-alpha-D-ribose 1-diphosphate + 4-Hydroxybenzoate <=> 4-(beta-D-Ribofuranosyl)phenol 5'-phosphate + CO2 + Diphosphate (R11102, EC 2.4.2.54). Catalysed by beta-ribofuranosylaminobenzene 5'-phosphate synthase: Hmuk_1348.

Modules complete in this genome
  Molybdenum cofactor biosynthesis, GTP => molybdenum cofactor (M00880)
